Cell cycle organisation > mitosis and meiosis > sister chromatid separation > cohesin regulator complex > meiotic-specific Kleisin-type component SYN1
Pisum sativum, MapMan bin assignment (PLAZA 5.0)

Identifier: 13.3.4.1.4
Parent bin: Cell cycle organisation > mitosis and meiosis > sister chromatid separation > cohesin regulator complex

Genes assigned to this bin (1):
- Psat2g030120
